Serine biosynthesis in Pseudohalocynthiibacter aestuariivivens RR4-35

Genome GCF_011040495.1 (Alphaproteobacteria); 4 of 4 orthologous groups present.

- SerA, Phosphoglycerate dehydrogenase (COG0111; EC 1.1.1.95): G5B38_RS06680 (WP_206295742.1, 337 aa), G5B38_RS07050 (WP_165193578.1, 316 aa), G5B38_RS07145 (WP_165193614.1, 315 aa), G5B38_RS10205 (WP_165194603.1, 531 aa), G5B38_RS12050 (WP_165195237.1, 323 aa), G5B38_RS13670 (WP_165195795.1, 310 aa)
  (2R)-3-phosphoglycerate + NAD(+) = 3-phosphooxypyruvate + NADH + H(+)
- SerC, Phosphoserine aminotransferase (COG1932; EC 2.6.1.52): G5B38_RS10200 (WP_165194601.1, 390 aa)
  (1) O-phospho-L-serine + 2-oxoglutarate = 3-phosphooxypyruvate + L-glutamate. (2) 4-(phosphooxy)-L-threonine + 2-oxoglutarate = (R)-3-hydroxy-2-oxo-4-phosphooxybutanoate + L-glutamate
- SerB, Phosphoserine phosphatase (COG0560; EC 3.1.3.3): G5B38_RS09225 (WP_241188062.1, 319 aa), G5B38_RS10195 (WP_165194599.1, 290 aa)
  (1) O-phospho-L-serine + H2O = L-serine + phosphate. (2) O-phospho-D-serine + H2O = D-serine + phosphate
- GlyA, Glycine/serine hydroxymethyltransferase (COG0112; EC 2.1.2.1): G5B38_RS03970 (WP_165192533.1, 438 aa), G5B38_RS06160 (WP_165193303.1, 427 aa)
  (6R)-5,10-methylene-5,6,7,8-tetrahydrofolate + glycine + H2O = (6S)-5,6,7,8-tetrahydrofolate + L-serine
